Organism: Streptomyces griseus subsp. griseus NBRC 13350. Proteins placed by automatic annotation (unreviewed entries).

Sub-pathway: chorismate from D-erythrose 4-phosphate and phosphoenolpyruvate
Step 1 of 7: 3-deoxy-7-phosphoheptulonate synthase (EC 2.5.1.54). Genes: SGR_5386 (B1VZU0)
  D-erythrose 4-phosphate + phosphoenolpyruvate + H2O = 7-phospho-2-dehydro-3-deoxy-D-arabino-heptonate + phosphate [RHEA:14717]
Step 2 of 7: 3-dehydroquinate synthase (EC 4.2.3.4); shikimate kinase (EC 2.7.1.71). Genes: aroK (SGR_6039, B1W451)
  7-phospho-2-dehydro-3-deoxy-D-arabino-heptonate = 3-dehydroquinate + phosphate [RHEA:21968]
  shikimate + ATP = 3-phosphoshikimate + ADP + H(+) [RHEA:13121]
Step 3 of 7: 3-dehydroquinate dehydratase (EC 4.2.1.10). Genes: aroQ (SGR_6040, B1W452)
  3-dehydroquinate = 3-dehydroshikimate + H2O [RHEA:21096]
Step 6 of 7: 3-phosphoshikimate 1-carboxyvinyltransferase (EC 2.5.1.19). Genes: aroA (SGR_1824, B1VYP8), aroA (SGR_2310, B1W1B4)
  3-phosphoshikimate + phosphoenolpyruvate = 5-O-(1-carboxyvinyl)-3-phosphoshikimate + phosphate [RHEA:21256]
Step 7 of 7: chorismate synthase (EC 4.2.3.5). Genes: aroC (SGR_6038, B1W450)
  5-O-(1-carboxyvinyl)-3-phosphoshikimate = chorismate + phosphate [RHEA:21020]

Pathway: chorismate biosynthesis (metabolic intermediate biosynthesis) in Streptomyces griseus subsp. griseus NBRC 13350.
